Organism: Meiothermus ruber DSM 1279. Proteins placed by automatic annotation (unreviewed entries).

Sub-pathway: 7,8-dihydroneopterin triphosphate from GTP
Step 1 of 1: GTP cyclohydrolase I (EC 3.5.4.16). Genes: folE2 (Mrub_2312, A0A806CPN1)
  GTP + H2O = 7,8-dihydroneopterin 3'-triphosphate + formate + H(+) [RHEA:17473]

Pathway: 7,8-dihydroneopterin triphosphate biosynthesis (cofactor biosynthesis) in Meiothermus ruber DSM 1279.
